Organism: Musa acuminata
Source: MapMan bin assignment (PLAZA 5.0)

Genes assigned to this bin (2):
- Ma05_g31740
- Ma11_g22160

MapMan bin: Protein biosynthesis > ribosome biogenesis > large ribosomal subunit (LSU) > LSU processome > pre-60S ribosomal subunit nuclear export > export factor (ARX1)
Identifier: 17.1.2.2.2.2
Parent bin: Protein biosynthesis > ribosome biogenesis > large ribosomal subunit (LSU) > LSU processome > pre-60S ribosomal subunit nuclear export
